Path2Models BMID000000140272: Valine, leucine and isoleucine degradation
Organism: Drosophila simulans
34 reactions and 31 genes.
The model assigns no subsystems; reactions are grouped by the KEGG pathway of their KEGG reaction, so a group may be only a fragment of its pathway. Arrows are two-way because the pipeline did not curate directions.

- acetoacetate + succinyl-CoA(5-) <=> acetoacetyl-CoA(4-) + succinate(2-) in the intracellular. succinyl-CoA:acetoacetate CoA-transferase (EC 2.8.3.5), encoded by Dsim_GD13661.
- CoA + acetoacetyl-CoA(4-) <=> 2 acetyl-CoA(4-) in the intracellular. Acetyl-CoA:acetyl-CoA C-acetyltransferase (EC 2.3.1.16, 2.3.1.9), encoded by Dsim_GD13606 or Dsim_GD24579.
- H(+) + CoA + (3S)-3-hydroxy-3-methylglutaryl-CoA(5-) <=> acetoacetyl-CoA(4-) + H2O + acetyl-CoA(4-) in the intracellular. acetyl-CoA:acetoacetyl-CoA C-acetyltransferase (thioester-hydrolysing, carboxymethyl-forming) (EC 2.3.3.10, 4.1.3.5), encoded by Dsim_GD11187.
- CoA + 2-methylacetoacetyl-CoA(4-) <=> acetyl-CoA(4-) + propionyl-CoA(4-) in the intracellular. acetyl-CoA:propanoyl-CoA 2-C-acetyltransferase (EC 2.3.1.16, 2.3.1.9), encoded by Dsim_GD23636 or Dsim_GD25003.
- CoA + NAD(+) + (S)-methylmalonate semialdehyde <=> NADH(2-) + CO(2) + propionyl-CoA(4-) in the intracellular. (S)-Methylmalonate semialdehyde:NAD+ oxidoreductase (CoA-propanoylating) (EC 1.2.1.27), encoded by Dsim_GD16476.
- 2 H(+) + (S)-3-methyl-2-oxovalerate + Thiamine diphosphate <=> CO(2) + 2-Methyl-1-hydroxybutyl-TPP in the intracellular. R07603 (EC 1.2.4.4), encoded by Dsim_GD17911 or Dsim_GD18623.
- H(+) + [Dihydrolipoyllysine-residue (2-methylpropanoyl)transferase] S-(2-methylbutanoyl)dihydrolipoyllysine + Thiamine diphosphate <=> 2-Methyl-1-hydroxybutyl-TPP + Enzyme N6-(lipoyl)lysine in the intracellular. R07604 (EC 1.2.4.4), encoded by Dsim_GD17911 or Dsim_GD18623.
- H(+) + NADH(2-) + Enzyme N6-(lipoyl)lysine <=> dihydrolipoylprotein + NAD(+) in the intracellular. enzyme N6-(dihydrolipoyl)lysine:NAD+ oxidoreductase (EC 1.8.1.4), encoded by Dsim_GD14729 or Dsim_GD14681 or Dsim_GD17620 or Dsim_GD18745.
- dihydrolipoylprotein + 2-methylbutanoyl-CoA <=> CoA + [Dihydrolipoyllysine-residue (2-methylpropanoyl)transferase] S-(2-methylbutanoyl)dihydrolipoyllysine in the intracellular. (S)-2-methylbutanoyl-CoA:enzyme N6-(dihydrolipoyl)lysine S-(2-methylbutanoyl)transferase (EC 2.3.1.168), encoded by Dsim_GD17193.
- dihydrolipoylprotein + isobutyryl-CoA <=> CoA + [Dihydrolipoyllysine-residue (2-methylpropanoyl)transferase] S-(2-methylpropanoyl)dihydrolipoyllysine in the intracellular. 2-methylpropanoyl-CoA:enzyme N6-(dihydrolipoyl)lysine S-(2-methylpropanoyl)transferase (EC 2.3.1.168), encoded by Dsim_GD17193.
- H(+) + [Dihydrolipoyllysine-residue (2-methylpropanoyl)transferase] S-(2-methylpropanoyl)dihydrolipoyllysine + Thiamine diphosphate <=> 2-Methyl-1-hydroxypropyl-TPP + Enzyme N6-(lipoyl)lysine in the intracellular. R07600 (EC 1.2.4.4), encoded by Dsim_GD17911 or Dsim_GD18623.
- 2 H(+) + 3-methyl-2-oxobutanoate + Thiamine diphosphate <=> CO(2) + 2-Methyl-1-hydroxypropyl-TPP in the intracellular. R07599 (EC 1.2.4.4), encoded by Dsim_GD17911 or Dsim_GD18623.
- 2 H(+) + 4-methyl-2-oxopentanoate + Thiamine diphosphate <=> CO(2) + 3-Methyl-1-hydroxybutyl-TPP in the intracellular. R07601 (EC 1.2.4.4), encoded by Dsim_GD17911 or Dsim_GD18623.
- H(+) + [Dihydrolipoyllysine-residue (2-methylpropanoyl)transferase] S-(3-methylbutanoyl)dihydrolipoyllysine + Thiamine diphosphate <=> 3-Methyl-1-hydroxybutyl-TPP + Enzyme N6-(lipoyl)lysine in the intracellular. R07602 (EC 1.2.4.4), encoded by Dsim_GD17911 or Dsim_GD18623.
- dihydrolipoylprotein + isovaleryl-CoA <=> CoA + [Dihydrolipoyllysine-residue (2-methylpropanoyl)transferase] S-(3-methylbutanoyl)dihydrolipoyllysine in the intracellular. 3-methylbutanoyl-CoA:enzyme N6-(dihydrolipoyl)lysine S-(3-methylbutanoyl)transferase (EC 2.3.1.168), encoded by Dsim_GD17193.
- H2O + NAD(+) + (S)-methylmalonate semialdehyde <=> 2 H(+) + NADH(2-) + methylmalonate(2-) in the intracellular. (S)-Methylmalonate semialdehyde:NAD+ oxidoreductase (EC 1.2.1.3), encoded by Dsim_GD12292 or Dsim_GD18107 or Dsim_GD23600.
- H(+) + NADH(2-) + 2-methylacetoacetyl-CoA(4-) <=> (2S,3S)-3-hydroxy-2-methylbutanoyl-CoA(4-) + NAD(+) in the intracellular. (2S,3S)-3-hydroxy-2-methylbutanoyl-CoA:NAD+ oxidoreductase (EC 1.1.1.178, 1.1.1.35), encoded by Dsim_GD17383.
- H2O + 2-methylbut-2-enoyl-CoA <=> (2S,3S)-3-hydroxy-2-methylbutanoyl-CoA(4-) in the intracellular. (2S,3S)-3-Hydroxy-2-methylbutanoyl-CoA hydro-liase (EC 4.2.1.17), encoded by Dsim_GD22351 or Dsim_GD25738.
- 3-hydroxy-2-isobutyrate + NAD(+) <=> H(+) + NADH(2-) + (S)-methylmalonate semialdehyde in the intracellular. 3-Hydroxy-2-methylpropanoate:NAD+ oxidoreductase (EC 1.1.1.31, 1.1.1.35), encoded by Dsim_GD25359.
- 2-oxoglutarate + (S)-3-aminoisobutyric acid zwitterion <=> L-glutamate + (S)-methylmalonate semialdehyde in the intracellular. L-3-amino-isobutanoate:2-oxoglutarate aminotransferase (EC 2.6.1.22), encoded by Dsim_GD12233.
- 3-methyl-2-oxobutanoate + L-glutamate <=> L-valine zwitterion + 2-oxoglutarate in the intracellular. L-Valine:2-oxoglutarate aminotransferase (EC 2.6.1.42, 2.6.1.6), encoded by Dsim_GD17125.
- 2-oxoglutarate + L-isoleucine zwitterion <=> (S)-3-methyl-2-oxovalerate + L-glutamate in the intracellular. L-Isoleucine:2-oxoglutarate aminotransferase (EC 2.6.1.42, 2.6.1.67), encoded by Dsim_GD17125.
- H2O + L-isoleucine zwitterion + dioxygen <=> NH4(+) + hydrogen peroxide + (S)-3-methyl-2-oxovalerate in the intracellular. L-Isoleucine:oxygen oxidoreductase (deaminating) (EC 1.4.3.2), encoded by Dsim_GD17125.
- H(+) + NADH(2-) + NH4(+) + 4-methyl-2-oxopentanoate <=> L-leucine zwitterion + H2O + NAD(+) in the intracellular. L-leucine:NAD+ oxidoreductase (deaminating) (EC 1.4.1.9), encoded by Dsim_GD17125.
- 4-methyl-2-oxopentanoate + L-glutamate <=> L-leucine zwitterion + 2-oxoglutarate in the intracellular. L-Leucine:2-oxoglutarate aminotransferase (EC 2.6.1.42, 2.6.1.6, 2.6.1.67), encoded by Dsim_GD17125.
- H(+) + NADH(2-) + NH4(+) + 3-methyl-2-oxobutanoate <=> L-valine zwitterion + H2O + NAD(+) in the intracellular. L-Valine:NAD+ oxidoreductase(deaminating) (EC 1.4.1.23, 1.4.1.9), encoded by Dsim_GD17125.
- H2O + 3-methylglutaconyl-CoA <=> (3S)-3-hydroxy-3-methylglutaryl-CoA(5-) in the intracellular. (S)-3-Hydroxy-3-methylglutaryl-CoA hydro-lyase (trans-3-methylglutaconyl-CoA-forming) (EC 4.2.1.18), encoded by Dsim_GD25824.
- H(+) + ADP + phosphate + 3-methylglutaconyl-CoA <=> ATP + 3-methylbut-2-enoyl-CoA + bicarbonate in the intracellular. 3-Methylcrotonoyl-CoA:carbon-dioxide ligase (ADP-forming) (EC 6.4.1.4), encoded by Dsim_GD10422 or Dsim_GD16261.
- H2O + 3-methylbut-2-enoyl-CoA <=> 3-hydroxyisovaleryl-CoA in the intracellular. 3-Hydroxyisopentyl-CoA hydro-lyase (EC 4.2.1.17), encoded by Dsim_GD22351 or Dsim_GD25738.
- H(+) + isovaleryl-CoA + FAD <=> H(+) + FADH2 + 3-methylbut-2-enoyl-CoA in the intracellular. 3-methylbutanoyl-CoA:(acceptor) 2,3-oxidoreductase (EC 1.3.8.4, 1.3.8.7, 1.3.99.10, 1.3.99.3), encoded by Dsim_GD12977 or Dsim_GD14030.
- AH2 + methacrylyl-CoA <=> isobutyryl-CoA + an oxidized electron acceptor in the intracellular. 2-methylpropanoyl-CoA:(acceptor) 2,3-oxidoreductase (EC 1.3.8.1, 1.3.8.7, 1.3.99.-, 1.3.99.12), encoded by Dsim_GD12323 or Dsim_GD14030 or Dsim_GD19319.
- AH2 + 2-methylbut-2-enoyl-CoA <=> 2-methylbutanoyl-CoA + an oxidized electron acceptor in the intracellular. (S)-2-methylbutanoyl-CoA:acceptor 2,3-oxidoreductase (EC 1.3.8.1, 1.3.8.7, 1.3.99.12, 1.3.99.2, 1.3.99.3), encoded by Dsim_GD12323 or Dsim_GD14030 or Dsim_GD19319.
- H2O + methacrylyl-CoA <=> (S)-3-hydroxyisobutyryl-CoA in the intracellular. (S)-3-Hydroxyisobutyryl-CoA hydro-lyase (EC 4.2.1.17), encoded by Dsim_GD22351 or Dsim_GD25738.
- H2O + (S)-3-hydroxyisobutyryl-CoA <=> H(+) + CoA + 3-hydroxy-2-isobutyrate in the intracellular. (S)-3-Hydroxyisobutyryl-CoA hydrolase (EC 3.1.2.4), encoded by Dsim_GD19018.

Genes: Dsim_GD14729, Dsim_GD14681, Dsim_GD17620, Dsim_GD18745, Dsim_GD13606, Dsim_GD24579, Dsim_GD11187, Dsim_GD13661, Dsim_GD17911, Dsim_GD18623, Dsim_GD25824, Dsim_GD10422, Dsim_GD16261, Dsim_GD22351, Dsim_GD25738, Dsim_GD12977, Dsim_GD14030, Dsim_GD17125, Dsim_GD23636, Dsim_GD25003, Dsim_GD12323, Dsim_GD19319, Dsim_GD17193, Dsim_GD12292, Dsim_GD18107, Dsim_GD23600, Dsim_GD16476, Dsim_GD12233, Dsim_GD17383, Dsim_GD25359, Dsim_GD19018